Membrane Lipid Metabolism in Magnetospirillum moscoviense BB 1
Subsystem of EMBL GEMs Magnetospirillum moscoviense BB 1, a genome-scale metabolic model of Magnetospirillum moscoviense BB 1. It holds 48 reactions and 27 genes.
The model file names no subsystems; reactions are grouped by the subsystem or pathway that their identifiers have in BiGG, VMH, KEGG or MetaCyc, so a group may be only a fragment of its pathway.

- Butanoyl-CoA + FAD <=> Crotonoyl-CoA + FADH2 in the cytosol. Acyl-CoA dehydrogenase (butanoyl-CoA) (EC 1.3.99.3), encoded by WP_068499520.1 or WP_068500356.1 or WP_068500398.1 or WP_082910574.1.
- (S)-3-Hydroxybutanoyl-CoA <=> Crotonoyl-CoA + H2O in the cytosol. 3-hydroxyacyl-CoA dehydratase (3-hydroxybutanoyl-CoA) (EC 4.2.1.55), encoded by WP_068496365.1 or WP_068496560.1 or WP_068496798.1 or WP_068499161.1 or WP_068504611.1.
- FAD + Hexanoyl-CoA (n-C6:0CoA) <=> FADH2 + Trans-Hex-2-enoyl-CoA in the cytosol. Acyl-CoA dehydrogenase (hexanoyl-CoA) (EC 1.3.99.3), encoded by WP_068499520.1 or WP_068500356.1 or WP_068500398.1 or WP_082910574.1.
- (S)-3-Hydroxyhexanoyl-CoA <=> H2O + Trans-Hex-2-enoyl-CoA in the cytosol. 3-hydroxyacyl-CoA dehydratase (3-hydroxyhexanoyl-CoA) (EC 4.2.1.74), encoded by WP_068496365.1 or WP_068496560.1 or WP_068496798.1 or WP_068499161.1 or WP_068504611.1.
- FAD + Octanoyl-CoA (n-C8:0CoA) <=> FADH2 + Trans-Oct-2-enoyl-CoA in the cytosol. Acyl-CoA dehydrogenase (octanoyl-CoA) (EC 1.3.99.3), encoded by WP_068499520.1 or WP_068500356.1 or WP_082910574.1.
- (S)-3-Hydroxyoctanoyl-CoA <=> H2O + Trans-Oct-2-enoyl-CoA in the cytosol. 3-hydroxyacyl-CoA dehydratase (3-hydroxyoctanoyl-CoA) (EC 4.2.1.74), encoded by WP_068496365.1 or WP_068496560.1 or WP_068496798.1 or WP_068499161.1 or WP_068504611.1.
- Decanoyl-CoA (n-C10:0CoA) + FAD <=> Trans-Dec-2-enoyl-CoA + FADH2 in the cytosol. Acyl-CoA dehydrogenase (decanoyl-CoA) (EC 1.3.99.3), encoded by WP_068499520.1 or WP_068500356.1 or WP_082910574.1.
- (S)-3-Hydroxydecanoyl-CoA <=> Trans-Dec-2-enoyl-CoA + H2O in the cytosol. 3-hydroxyacyl-CoA dehydratase (3-hydroxydecanoyl-CoA) (EC 4.2.1.74), encoded by WP_068496365.1 or WP_068496560.1 or WP_068496798.1 or WP_068499161.1 or WP_068504611.1.
- Dodecanoyl-CoA (n-C12:0CoA) + FAD => Trans-Dodec-2-enoyl-CoA + FADH2 in the cytosol. Acyl-CoA dehydrogenase (dodecanoyl-CoA) (EC 1.3.99.3), encoded by WP_068499520.1 or WP_068500356.1 or WP_082910574.1.
- (S)-3-Hydroxydodecanoyl-CoA <=> Trans-Dodec-2-enoyl-CoA + H2O in the cytosol. 3-hydroxyacyl-CoA dehydratase (3-hydroxydodecanoyl-CoA) (EC 4.2.1.74), encoded by WP_068496365.1 or WP_068496560.1 or WP_068496798.1 or WP_068499161.1 or WP_068504611.1.
- FAD + Tetradecanoyl-CoA (n-C14:0CoA) <=> FADH2 + Trans-Tetradec-2-enoyl-CoA in the cytosol. Acyl-CoA dehydrogenase (tetradecanoyl-CoA) (EC 1.3.99.3), encoded by WP_068499520.1 or WP_068500356.1 or WP_082910574.1.
- Tetradecenoyl-CoA (n-C14:1CoA) <=> Trans-Tetradec-2-enoyl-CoA in the cytosol. 3-cis-2-trans-enoyl-CoA isomerase (EC 5.3.3.8), encoded by WP_068496560.1 or WP_068496798.1 or WP_068496977.1 or WP_068499161.1 or WP_068504611.1.
- (S)-3-Hydroxytetradecanoyl-CoA <=> H2O + Trans-Tetradec-2-enoyl-CoA in the cytosol. 3-hydroxyacyl-CoA dehydratase (3-hydroxytetradecanoyl-CoA) (EC 4.2.1.74), encoded by WP_068496365.1 or WP_068496560.1 or WP_068496798.1 or WP_068499161.1 or WP_068504611.1.
- FAD + Stearoyl-CoA (n-C18:0CoA) <=> FADH2 + Trans-Octadec-2-enoyl-CoA in the cytosol. Acyl-CoA dehydrogenase (octadecanoyl-CoA), encoded by WP_068499520.1 or WP_068500356.1 or WP_082910574.1.
- Octadecenoyl-CoA (n-C18:1CoA) <=> Trans-Octadec-2-enoyl-CoA in the cytosol. 3-cis-2-trans-enoyl-CoA isomerase (EC 5.3.3.8), encoded by WP_068496560.1 or WP_068496798.1 or WP_068496977.1 or WP_068499161.1 or WP_068504611.1.
- (S)-3-Hydroxyoctadecanoyl-CoA <=> H2O + Trans-Octadec-2-enoyl-CoA in the cytosol. 3-hydroxyacyl-CoA dehydratase (3-hydroxyoctadecanoyl-CoA) (EC 4.2.1.134), encoded by WP_068496560.1 or WP_068496798.1 or WP_068499161.1 or WP_068504611.1.
- Hexadecenoyl-CoA (n-C16:1CoA) <=> Trans-Hexadec-2-enoyl-CoA in the cytosol. 3-cis-2-trans-enoyl-CoA isomerase (EC 5.3.3.8), encoded by WP_068496560.1 or WP_068496798.1 or WP_068496977.1 or WP_068499161.1 or WP_068504611.1.
- FAD + Palmitoyl-CoA (n-C16:0CoA) <=> FADH2 + Trans-Hexadec-2-enoyl-CoA in the cytosol. Acyl-CoA dehydrogenase (hexadecanoyl-CoA) (EC 1.3.99.3), encoded by WP_068499520.1 or WP_068500356.1 or WP_082910574.1.
- (S)-3-Hydroxyhexadecanoyl-CoA <=> H2O + Trans-Hexadec-2-enoyl-CoA in the cytosol. 3-hydroxyacyl-CoA dehydratase (3-hydroxyhexadecanoyl-CoA) (EC 4.2.1.74), encoded by WP_068496365.1 or WP_068496560.1 or WP_068496798.1 or WP_068499161.1 or WP_068504611.1.
- 2 Acetyl-CoA <=> Acetoacetyl-CoA + CoA in the cytosol. Acetyl-CoA C-acetyltransferase (EC 2.3.1.9), encoded by WP_068499293.1 or WP_068504112.1.
- Acetoacetyl-CoA + H+ + NADH <=> (S)-3-Hydroxybutanoyl-CoA + NAD+ in the cytosol. 3-hydroxyacyl-CoA dehydrogenase (acetoacetyl-CoA) (EC 1.1.1.35), encoded by WP_068503951.1.
- (S)-3-Hydroxybutanoyl-CoA + NAD+ => Acetoacetyl-CoA + H+ + NADH in the cytosol. 3-hydroxyacyl-CoA dehydrogenase (acetoacetyl-CoA) (EC 1.1.1.35), encoded by WP_068496977.1 or WP_068500343.1.
- Acetoacetyl-CoA + CoA => 2 Acetyl-CoA in the cytosol. 3-ketoacyl-CoA thiolase (EC 2.3.1.9), encoded by WP_068500395.1.
- 3-Oxooctadecanoyl-CoA + CoA <=> Acetyl-CoA + Palmitoyl-CoA (n-C16:0CoA) in the cytosol. Acetyl-CoA acyltransferase (hexadecanoyl-CoA), (r), no gene assigned.
- Acetyl-CoA + ATP + Bicarbonate => ADP + H+ + Malonyl-CoA + Phosphate in the cytosol. Acetyl-CoA carboxylase (EC 6.4.1.2), encoded by WP_068496871.1 and WP_068496872.1 and WP_068501489.1 and WP_068502752.1.
- Acyl carrier protein + Malonyl-CoA <=> CoA + Malonyl-[acyl-carrier protein] in the cytosol. Malonyl-CoA-ACP transacylase (EC 2.3.1.86), encoded by WP_068498152.1 or WP_068503096.1.
- Acetoacetyl-ACP + 14 H+ + 4 Malonyl-[acyl-carrier protein] + 10 NADPH => 4 Acyl carrier protein + 4 CO2 + Dodecanoyl-ACP (n-C12:0ACP) + 5 H2O + 10 NADP+ in the cytosol. Fatty acid biosynthesis (n-C12:0), encoded by WP_068497016.1 and WP_068498403.1 and WP_068503097.1 and WP_068503103.1.
- Acyl carrier protein + Acetyl-CoA <=> Acetyl-ACP + CoA in the cytosol. Acetyl-CoA ACP transacylase (EC 2.3.1.86), encoded by WP_068500204.1 or WP_068503103.1 or (WP_068500204.1 and WP_068503100.1).
- Acetyl-ACP + H+ + Malonyl-[acyl-carrier protein] => Acyl carrier protein + Acetoacetyl-ACP + CO2 in the cytosol. Beta-ketoacyl-ACP synthase (EC 2.3.1.86), encoded by WP_068500204.1 or WP_068503103.1.
- Acetoacetyl-ACP + 17 H+ + 5 Malonyl-[acyl-carrier protein] + 12 NADPH => 5 Acyl carrier protein + 5 CO2 + 6 H2O + Myristoyl-ACP (n-C14:0ACP) + 12 NADP+ in the cytosol. Fatty acid biosynthesis (n-C14:0), encoded by WP_068497016.1 and WP_068498403.1 and WP_068503097.1 and WP_068503103.1.
- Acetoacetyl-ACP + 20 H+ + 6 Malonyl-[acyl-carrier protein] + 14 NADPH => 6 Acyl carrier protein + 6 CO2 + 7 H2O + 14 NADP+ + Palmitoyl-ACP (n-C16:0ACP) in the cytosol. Fatty acid biosynthesis (n-C16:0), encoded by WP_068497016.1 and WP_068498403.1 and WP_068503097.1 and WP_068503103.1.
- Dodecanoyl-ACP (n-C12:0ACP) + 2 H+ + Malonyl-[acyl-carrier protein] + NADPH => (R)-3-Hydroxytetradecanoyl-[acyl-carrier protein] + Acyl carrier protein + CO2 + NADP+ in the cytosol. 3-hydroxy-myristoyl-ACP synthesis, encoded by WP_068503097.1 and WP_068503103.1.
- Acetyl-CoA + H+ + Malonyl-[acyl-carrier protein] => Acetoacetyl-ACP + CO2 + CoA in the cytosol. Beta-ketoacyl-ACP synthase (2) (EC 2.3.1.180), encoded by WP_068500204.1 or WP_068503103.1.
- H+ + Malonyl-[acyl-carrier protein] => Acetyl-ACP + CO2 in the cytosol. Malonyl-ACP decarboxylase (EC 4.1.1.87), encoded by WP_068500204.1 or WP_068503103.1.
- 3-Oxohexanoyl-CoA + H+ + NADH <=> (S)-3-Hydroxyhexanoyl-CoA + NAD+ in the cytosol. 3-hydroxyacyl-CoA dehydrogenase (3-oxohexanoyl-CoA) (EC 1.1.1.35), encoded by WP_068503951.1.
- (S)-3-Hydroxyhexanoyl-CoA + NAD+ => 3-Oxohexanoyl-CoA + H+ + NADH in the cytosol. 3-hydroxyacyl-CoA dehydrogenase (3-oxohexanoyl-CoA) (EC 1.1.1.35), encoded by WP_068496977.1 or WP_068500343.1.
- 3-Oxooctanoyl-CoA + H+ + NADH <=> (S)-3-Hydroxyoctanoyl-CoA + NAD+ in the cytosol. 3-hydroxyacyl-CoA dehydrogenase (3-oxooctanoyl-CoA) (EC 1.1.1.35), encoded by WP_068503951.1.
- (S)-3-Hydroxyoctanoyl-CoA + NAD+ => 3-Oxooctanoyl-CoA + H+ + NADH in the cytosol. 3-hydroxyacyl-CoA dehydrogenase (3-oxooctanoyl-CoA) (EC 1.1.1.35), encoded by WP_068496977.1 or WP_068500343.1.
- 3-Oxodecanoyl-CoA + H+ + NADH <=> (S)-3-Hydroxydecanoyl-CoA + NAD+ in the cytosol. 3-hydroxyacyl-CoA dehydrogenase (3-oxodecanoyl-CoA) (EC 1.1.1.35), encoded by WP_068503951.1.
- (S)-3-Hydroxydecanoyl-CoA + NAD+ => 3-Oxodecanoyl-CoA + H+ + NADH in the cytosol. 3-hydroxyacyl-CoA dehydrogenase (3-oxodecanoyl-CoA) (EC 1.1.1.35), encoded by WP_068496977.1 or WP_068500343.1.
- 3-Oxododecanoyl-CoA + H+ + NADH <=> (S)-3-Hydroxydodecanoyl-CoA + NAD+ in the cytosol. 3-hydroxyacyl-CoA dehydrogenase (3-oxododecanoyl-CoA) (EC 1.1.1.35), encoded by WP_068503951.1.
- (S)-3-Hydroxydodecanoyl-CoA + NAD+ => 3-Oxododecanoyl-CoA + H+ + NADH in the cytosol. 3-hydroxyacyl-CoA dehydrogenase (3-oxododecanoyl-CoA) (EC 1.1.1.35), encoded by WP_068496977.1 or WP_068500343.1.
- 3-Oxotetradecanoyl-CoA + H+ + NADH <=> (S)-3-Hydroxytetradecanoyl-CoA + NAD+ in the cytosol. 3-hydroxyacyl-CoA dehydrogenase (3-oxotetradecanoyl-CoA) (EC 1.1.1.35), encoded by WP_068503951.1.
- (S)-3-Hydroxytetradecanoyl-CoA + NAD+ => 3-Oxotetradecanoyl-CoA + H+ + NADH in the cytosol. 3-hydroxyacyl-CoA dehydrogenase (3-oxotetradecanoyl-CoA) (EC 1.1.1.35), encoded by WP_068496977.1 or WP_068500343.1.
- 3-Oxohexadecanoyl-CoA + H+ + NADH <=> (S)-3-Hydroxyhexadecanoyl-CoA + NAD+ in the cytosol. 3-hydroxyacyl-CoA dehydrogenase (3-oxohexadecanoyl-CoA) (EC 1.1.1.35), encoded by WP_068503951.1.
- (S)-3-Hydroxyhexadecanoyl-CoA + NAD+ => 3-Oxohexadecanoyl-CoA + H+ + NADH in the cytosol. 3-hydroxyacyl-CoA dehydrogenase (3-oxohexadecanoyl-CoA) (EC 1.1.1.35), encoded by WP_068496977.1 or WP_068500343.1.
- 3-Oxooctadecanoyl-CoA + H+ + NADH <=> (S)-3-Hydroxyoctadecanoyl-CoA + NAD+ in the cytosol. 3-hydroxyacyl-CoA dehydrogenase (3-oxooctadecanoyl-CoA), peroxisomal (EC 1.1.1.35), encoded by WP_068503951.1.
- (S)-3-Hydroxyoctadecanoyl-CoA + NAD+ => 3-Oxooctadecanoyl-CoA + H+ + NADH in the cytosol. 3-hydroxyacyl-CoA dehydrogenase (3-oxooctadecanoyl-CoA) (EC 1.1.1.35), encoded by WP_068496977.1.

Genes: WP_068499293.1, WP_068504112.1, WP_068496871.1, WP_068496872.1, WP_068501489.1, WP_068502752.1, WP_068499520.1, WP_068500356.1, WP_068500398.1, WP_082910574.1, WP_068500204.1, WP_068503103.1, WP_068503100.1, WP_068497016.1, WP_068498403.1, WP_068503097.1, WP_068496560.1, WP_068496798.1, WP_068496977.1, WP_068499161.1, WP_068504611.1, WP_068496365.1, WP_068503951.1, WP_068500343.1, WP_068500395.1, WP_068498152.1, WP_068503096.1